RNA biosynthesis > organelle machinery > RNA polymerase activities > plastid-encoded RNA polymerase (PEP) complex > essential co-factor components > component PAP9/FSD2
Durio zibethinus, MapMan bin assignment (PLAZA 5.0)

Identifier: 15.6.1.2.2.9
Parent bin: RNA biosynthesis > organelle machinery > RNA polymerase activities > plastid-encoded RNA polymerase (PEP) complex > essential co-factor components

Genes assigned to this bin (1):
- Duzib084G0715
